Pathway: Purine metabolism - Georgenia yuyongxinii
KEGG pathway gyu00230
Organism: Georgenia yuyongxinii (Prokaryotes > Bacteria > Actinomycetota > Georgenia)
The steps and any description are KEGG's general ones. This genome's genes are matched to them by orthology.
Class: Metabolism > Nucleotide metabolism

De novo purine biosynthesis, PRPP + glutamine => IMP (module M00048, complete in this genome)
1) 5-Phospho-alpha-D-ribose 1-diphosphate + L-Glutamine => 5-Phosphoribosylamine. 5-Phosphoribosylamine + Diphosphate + L-Glutamate <=> L-Glutamine + 5-Phospho-alpha-D-ribose 1-diphosphate + H2O (R01072, EC 2.4.2.14). Catalysed by amidophosphoribosyltransferase: FE374_16935.
2) 5-Phosphoribosylamine => 5'-Phosphoribosylglycinamide. ATP + 5-Phosphoribosylamine + Glycine <=> ADP + Orthophosphate + 5'-Phosphoribosylglycinamide (R04144, EC 6.3.4.13). Catalysed by phosphoribosylamine---glycine ligase: purD (FE374_17185).
3) 5'-Phosphoribosylglycinamide => 5'-Phosphoribosyl-N-formylglycinamide. 10-Formyltetrahydrofolate + 5'-Phosphoribosylglycinamide <=> Tetrahydrofolate + 5'-Phosphoribosyl-N-formylglycinamide (R04325, EC 2.1.2.2). Catalysed by phosphoribosylglycinamide formyltransferase 1: FE374_15285.
4) 5'-Phosphoribosyl-N-formylglycinamide => 2-(Formamido)-N1-(5'-phosphoribosyl)acetamidine. ATP + 5'-Phosphoribosyl-N-formylglycinamide + L-Glutamine + H2O <=> ADP + Orthophosphate + 2-(Formamido)-N1-(5'-phosphoribosyl)acetamidine + L-Glutamate (R04463, EC 6.3.5.3). Catalysed by phosphoribosylformylglycinamidine synthase subunit PurS: FE374_17115; phosphoribosylformylglycinamidine synthase subunit PurQ / glutaminase: purQ (FE374_17110); phosphoribosylformylglycinamidine synthase subunit PurL: purL (FE374_16980).
5) 2-(Formamido)-N1-(5'-phosphoribosyl)acetamidine => Aminoimidazole ribotide. ATP + 2-(Formamido)-N1-(5'-phosphoribosyl)acetamidine <=> ADP + Orthophosphate + Aminoimidazole ribotide (R04208, EC 6.3.3.1). Catalysed by phosphoribosylformylglycinamidine cyclo-ligase: FE374_16930.
6) Aminoimidazole ribotide => 5-Carboxyamino-1-(5-phospho-D-ribosyl)imidazole. ATP + Aminoimidazole ribotide + HCO3- <=> ADP + Orthophosphate + 5-Carboxyamino-1-(5-phospho-D-ribosyl)imidazole (R07404, EC 6.3.4.18). Catalysed by 5-(carboxyamino)imidazole ribonucleotide synthase: FE374_04820.
7) 5-Carboxyamino-1-(5-phospho-D-ribosyl)imidazole <=> 1-(5-Phospho-D-ribosyl)-5-amino-4-imidazolecarboxylate (R07405, EC 5.4.99.18). Catalysed by 5-(carboxyamino)imidazole ribonucleotide mutase: purE (FE374_04830).
8) 1-(5-Phospho-D-ribosyl)-5-amino-4-imidazolecarboxylate <=> 1-(5'-Phosphoribosyl)-5-amino-4-(N-succinocarboxamide)-imidazole. ATP + 1-(5-Phospho-D-ribosyl)-5-amino-4-imidazolecarboxylate + L-Aspartate <=> ADP + Orthophosphate + 1-(5'-Phosphoribosyl)-5-amino-4-(N-succinocarboxamide)-imidazole (R04591, EC 6.3.2.6). Catalysed by phosphoribosylaminoimidazole-succinocarboxamide synthase: FE374_17125.
9) 1-(5'-Phosphoribosyl)-5-amino-4-(N-succinocarboxamide)-imidazole <=> 1-(5'-Phosphoribosyl)-5-amino-4-imidazolecarboxamide. 1-(5'-Phosphoribosyl)-5-amino-4-(N-succinocarboxamide)-imidazole <=> Fumarate + 1-(5'-Phosphoribosyl)-5-amino-4-imidazolecarboxamide (R04559, EC 4.3.2.2). Catalysed by adenylosuccinate lyase: purB (FE374_18050).
10) 1-(5'-Phosphoribosyl)-5-amino-4-imidazolecarboxamide => 1-(5'-Phosphoribosyl)-5-formamido-4-imidazolecarboxamide. 10-Formyltetrahydrofolate + 1-(5'-Phosphoribosyl)-5-amino-4-imidazolecarboxamide <=> Tetrahydrofolate + 1-(5'-Phosphoribosyl)-5-formamido-4-imidazolecarboxamide (R04560, EC 2.1.2.3). Catalysed by phosphoribosylaminoimidazolecarboxamide formyltransferase / IMP cyclohydrolase: purH (FE374_15280).
11) 1-(5'-Phosphoribosyl)-5-formamido-4-imidazolecarboxamide <=> IMP. IMP + H2O <=> 1-(5'-Phosphoribosyl)-5-formamido-4-imidazolecarboxamide (R01127, EC 3.5.4.10). Catalysed by phosphoribosylaminoimidazolecarboxamide formyltransferase / IMP cyclohydrolase: purH.

Adenine ribonucleotide degradation, AMP => Urate (module M00958, complete in this genome)
1) AMP => IMP. Reaction R00181. No gene is listed for this step.
2) IMP => Inosine. IMP + H2O <=> Inosine + Orthophosphate (R01126, EC 3.1.3.5). Catalysed by 5'-nucleotidase: FE374_16960; 5'-nucleotidase: FE374_17245; 5'/3'-nucleotidase: FE374_16870.
3) From the substrate of step 1: AMP => Adenosine. AMP + H2O <=> Adenosine + Orthophosphate (R00183, EC 3.1.3.5). Catalysed by 5'-nucleotidase: FE374_16960; 5'-nucleotidase: FE374_17245; 5'/3'-nucleotidase: FE374_16870.
4) Adenosine => Inosine. Adenosine + H2O <=> Inosine + Ammonia (R01560, EC 3.5.4.4). Catalysed by adenosine deaminase: FE374_12310, FE374_16040; purine-nucleoside/S-methyl-5'-thioadenosine phosphorylase / adenosine deaminase: FE374_06610.
5) Inosine <=> Hypoxanthine. Inosine + Orthophosphate <=> Hypoxanthine + alpha-D-Ribose 1-phosphate (R01863, EC 2.4.2.1). Catalysed by purine-nucleoside phosphorylase: FE374_04945, FE374_06315; purine-nucleoside phosphorylase: deoD (FE374_10135); purine-nucleoside/S-methyl-5'-thioadenosine phosphorylase / adenosine deaminase: FE374_06610.
6) Hypoxanthine => Xanthine. Hypoxanthine + NAD+ + H2O <=> Xanthine + NADH + H+ (R01768, EC 1.17.1.4). Catalysed by xanthine dehydrogenase small subunit: FE374_12795; xanthine dehydrogenase large subunit: xdhB (FE374_12800).
7) Xanthine => Urate. Xanthine + NAD+ + H2O <=> Urate + NADH + H+ (R02103, EC 1.17.1.4). Catalysed by xanthine dehydrogenase small subunit: FE374_12795; xanthine dehydrogenase large subunit: xdhB.

Guanine ribonucleotide biosynthesis, IMP => GDP,GTP (module M00050, complete in this genome)
1) IMP => Xanthosine 5'-phosphate. IMP + NAD+ + H2O <=> Xanthosine 5'-phosphate + NADH + H+ (R01130, EC 1.1.1.205). Catalysed by IMP dehydrogenase: FE374_15430, guaB (FE374_15445).
2) Xanthosine 5'-phosphate => GMP. ATP + Xanthosine 5'-phosphate + Ammonia <=> AMP + Diphosphate + GMP (R01230, EC 6.3.5.2). Catalysed by GMP synthase (glutamine-hydrolysing): FE374_01810, FE374_16630. Alternatively: ATP + Xanthosine 5'-phosphate + L-Glutamine + H2O <=> AMP + Diphosphate + GMP + L-Glutamate (R01231, EC 6.3.5.2). Catalysed by GMP synthase (glutamine-hydrolysing): FE374_01810, FE374_16630.
3) GMP <=> GDP. ATP + GMP <=> ADP + GDP (R00332, EC 2.7.4.8). Catalysed by guanylate kinase: FE374_09925.
4) GDP <=> GTP. ATP + GDP <=> ADP + GTP (R00330, EC 2.7.4.6). Catalysed by nucleoside-diphosphate kinase: FE374_06005.

Adenine ribonucleotide biosynthesis, IMP => ADP,ATP (module M00049, complete in this genome)
1) IMP => N6-(1,2-Dicarboxyethyl)-AMP. GTP + IMP + L-Aspartate <=> GDP + Orthophosphate + N6-(1,2-Dicarboxyethyl)-AMP (R01135, EC 6.3.4.4). Catalysed by adenylosuccinate synthase: FE374_17215.
2) N6-(1,2-Dicarboxyethyl)-AMP => AMP. N6-(1,2-Dicarboxyethyl)-AMP <=> Fumarate + AMP (R01083, EC 4.3.2.2). Catalysed by adenylosuccinate lyase: purB.
3) AMP <=> ADP. ATP + AMP <=> 2 ADP (R00127, EC 2.7.4.3). Catalysed by adenylate kinase: FE374_15740.
4) ADP <=> ATP. ATP + NDP <=> ADP + Nucleoside triphosphate (R00331, EC 2.7.4.6). Catalysed by nucleoside-diphosphate kinase: FE374_06005.

Deoxyribonucleotide biosynthesis, ADP/GDP/CDP/UDP => dATP/dGTP/dCTP/dUTP (module M00053, complete in this genome)
1) ADP => dADP. dADP + Thioredoxin disulfide + H2O <=> Thioredoxin + ADP (R02017, EC 1.17.4.1). Catalysed by ribonucleoside-diphosphate reductase alpha chain: nrdE (FE374_00195), FE374_18640; ribonucleoside-diphosphate reductase beta chain: nrdF (FE374_00200).
2) dADP <=> dATP. ATP + dADP <=> ADP + dATP (R01137, EC 2.7.4.6). Catalysed by nucleoside-diphosphate kinase: FE374_06005.
3) New starting compound: GDP => dGDP. dGDP + Thioredoxin disulfide + H2O <=> GDP + Thioredoxin (R02019, EC 1.17.4.1). Catalysed by ribonucleoside-diphosphate reductase alpha chain: nrdE, FE374_18640; ribonucleoside-diphosphate reductase beta chain: nrdF.
4) dGDP <=> dGTP. ATP + dGDP <=> ADP + dGTP (R01857, EC 2.7.4.6). Catalysed by nucleoside-diphosphate kinase: FE374_06005.
5) New starting compound: CDP => dCDP. dCDP + Thioredoxin disulfide + H2O <=> Thioredoxin + CDP (R02024, EC 1.17.4.1). Catalysed by ribonucleoside-diphosphate reductase alpha chain: nrdE, FE374_18640; ribonucleoside-diphosphate reductase beta chain: nrdF.
6) dCDP => dCTP. ATP + dCDP <=> ADP + dCTP (R02326, EC 2.7.4.6). Catalysed by nucleoside-diphosphate kinase: FE374_06005.
7) New starting compound: UDP => dUDP. dUDP + Thioredoxin disulfide + H2O <=> Thioredoxin + UDP (R02018, EC 1.17.4.1). Catalysed by ribonucleoside-diphosphate reductase alpha chain: nrdE, FE374_18640; ribonucleoside-diphosphate reductase beta chain: nrdF.
8) dUDP => dUTP. ATP + dUDP <=> ADP + dUTP (R02331, EC 2.7.4.6). Catalysed by nucleoside-diphosphate kinase: FE374_06005.

Purine degradation, xanthine => urea (module M00546, partly present)
1) Xanthine => Urate. Reaction R02103 (FE374_12795, xdhB), as in step 7 of module M00958.
2) Urate => 5-Hydroxyisourate. Urate + Oxygen + H2O <=> 5-Hydroxyisourate + Hydrogen peroxide (R02106, EC 1.7.3.3). Catalysed by urate oxidase: pucL (FE374_12735).
3) 5-Hydroxyisourate => 5-Hydroxy-2-oxo-4-ureido-2,5-dihydro-1H-imidazole-5-carboxylate. 5-Hydroxyisourate + H2O <=> 5-Hydroxy-2-oxo-4-ureido-2,5-dihydro-1H-imidazole-5-carboxylate (R06601, EC 3.5.2.17). Catalysed by 5-hydroxyisourate hydrolase: uraH (FE374_10570).
4) 5-Hydroxy-2-oxo-4-ureido-2,5-dihydro-1H-imidazole-5-carboxylate => (S)-Allantoin. Reaction R06604. No gene is listed for this step.
5) (S)-Allantoin <=> Allantoate. (S)-Allantoin + H2O <=> Allantoate (R02425, EC 3.5.2.5). Catalysed by allantoinase: allB (FE374_12725).
6) Allantoate <=> Urea. Allantoate + H2O <=> (S)-Ureidoglycolate + Urea (R02422, EC 3.5.3.4). Catalysed by allantoicase: FE374_12720.

Guanine ribonucleotide degradation, GMP => Urate (module M00959, partly present)
1) GMP => Guanosine. GMP + H2O <=> Guanosine + Orthophosphate (R01227, EC 3.1.3.5). Catalysed by 5'-nucleotidase: FE374_16960; 5'-nucleotidase: FE374_17245; 5'/3'-nucleotidase: FE374_16870.
2) Guanosine <=> Guanine. Guanosine + Orthophosphate <=> Guanine + alpha-D-Ribose 1-phosphate (R02147, EC 2.4.2.1). Catalysed by purine-nucleoside phosphorylase: FE374_04945, FE374_06315; purine-nucleoside phosphorylase: deoD; purine-nucleoside/S-methyl-5'-thioadenosine phosphorylase / adenosine deaminase: FE374_06610.
3) Guanine => Xanthine. Reaction R01676. No gene is listed for this step.
4) Xanthine => Urate. Reaction R02103 (FE374_12795, xdhB), as in step 7 of module M00958.

Further reactions
- D-Ribose 5-phosphate => 5-Phospho-alpha-D-ribose 1-diphosphate. ATP + D-Ribose 5-phosphate <=> AMP + 5-Phospho-alpha-D-ribose 1-diphosphate (R01049, EC 2.7.6.1). Catalysed by ribose-phosphate pyrophosphokinase: FE374_04050.
- 1-(5'-Phosphoribosyl)-5-amino-4-imidazolecarboxamide <=> 5-Amino-4-imidazolecarboxyamide. 1-(5'-Phosphoribosyl)-5-amino-4-imidazolecarboxamide + Diphosphate <=> 5-Amino-4-imidazolecarboxyamide + 5-Phospho-alpha-D-ribose 1-diphosphate (R04378, EC 2.4.2.7). Catalysed by adenine phosphoribosyltransferase: FE374_08880.
- Hypoxanthine => IMP. IMP + Diphosphate <=> Hypoxanthine + 5-Phospho-alpha-D-ribose 1-diphosphate (R01132, EC 2.4.2.8). Catalysed by hypoxanthine phosphoribosyltransferase: hpt (FE374_16525).
- Adenine <=> Deoxyadenosine. Deoxyadenosine + Orthophosphate <=> Adenine + 2-Deoxy-D-ribose 1-phosphate (R02557, EC 2.4.2.1). Catalysed by purine-nucleoside phosphorylase: FE374_04945, FE374_06315; purine-nucleoside phosphorylase: deoD.
- dAMP <=> dADP. ATP + dAMP <=> ADP + dADP (R01547, EC 2.7.4.3). Catalysed by adenylate kinase: FE374_15740.
- dAMP <=> Deoxyadenosine. dAMP + H2O <=> Deoxyadenosine + Orthophosphate (R02088, EC 3.1.3.5). Catalysed by 5'-nucleotidase: FE374_16960; 5'-nucleotidase: FE374_17245; 5'/3'-nucleotidase: FE374_16870.
- Deoxyadenosine => Deoxyinosine. Deoxyadenosine + H2O <=> Deoxyinosine + Ammonia (R02556, EC 3.5.4.4). Catalysed by adenosine deaminase: FE374_12310, FE374_16040.
- Deoxyinosine <=> Hypoxanthine. Deoxyinosine + Orthophosphate <=> Hypoxanthine + 2-Deoxy-D-ribose 1-phosphate (R02748, EC 2.4.2.1). Catalysed by purine-nucleoside phosphorylase: FE374_04945, FE374_06315; purine-nucleoside phosphorylase: deoD.
- AMP <=> Adenine. AMP + Diphosphate <=> Adenine + 5-Phospho-alpha-D-ribose 1-diphosphate (R00190, EC 2.4.2.7). Catalysed by adenine phosphoribosyltransferase: FE374_08880.
- Inosine => Hypoxanthine. Inosine + H2O <=> Hypoxanthine + D-Ribose (R01770, EC 3.2.2.2). Catalysed by inosine/uridine nucleosidase: FE374_07980.
- Adenosine <=> Adenine. Adenosine + Orthophosphate <=> Adenine + alpha-D-Ribose 1-phosphate (R01561, EC 2.4.2.1). Catalysed by purine-nucleoside phosphorylase: FE374_04945, FE374_06315; purine-nucleoside phosphorylase: deoD; purine-nucleoside/S-methyl-5'-thioadenosine phosphorylase / adenosine deaminase: FE374_06610.
- Xanthine => Xanthosine 5'-phosphate. Xanthosine 5'-phosphate + Diphosphate <=> Xanthine + 5-Phospho-alpha-D-ribose 1-diphosphate (R02142, EC 2.4.2.8). Catalysed by hypoxanthine phosphoribosyltransferase: hpt.
- Xanthosine 5'-phosphate => Xanthosine. Xanthosine 5'-phosphate + H2O <=> Xanthosine + Orthophosphate (R02719, EC 3.1.3.5). Catalysed by 5'-nucleotidase: FE374_16960; 5'-nucleotidase: FE374_17245; 5'/3'-nucleotidase: FE374_16870.
- Xanthosine <=> Xanthine. Xanthosine + Orthophosphate <=> Xanthine + alpha-D-Ribose 1-phosphate (R02297, EC 2.4.2.1). Catalysed by purine-nucleoside phosphorylase: FE374_04945, FE374_06315; purine-nucleoside phosphorylase: deoD.
- Carbamoyl phosphate => HCO3- + Ammonia. ATP + Ammonia + HCO3- <=> ADP + Carbamoyl phosphate + H2O (R00150, EC 2.7.2.2). Catalysed by carbamate kinase: arcC (FE374_03130).
- ADP => P1,P4-Bis(5'-adenosyl)tetraphosphate. ADP + ATP <=> Orthophosphate + P1,P4-Bis(5'-adenosyl)tetraphosphate (R00126, EC 2.7.7.53). Catalysed by ATP adenylyltransferase: FE374_08795.
- ATP => 3',5'-Cyclic AMP. ATP <=> 3',5'-Cyclic AMP + Diphosphate (R00089, EC 4.6.1.1). Catalysed by adenylate cyclase: FE374_04800.
- Guanine => GMP. GMP + Diphosphate <=> Guanine + 5-Phospho-alpha-D-ribose 1-diphosphate (R01229, EC 2.4.2.8). Catalysed by hypoxanthine phosphoribosyltransferase: hpt.
- dGTP => dGMP. dGTP + H2O <=> dGMP + Diphosphate (R01855, EC 3.6.1.-). Catalysed by XTP/dITP diphosphohydrolase: rdgB (FE374_05470).
- dGMP <=> Deoxyguanosine. dGMP + H2O <=> Deoxyguanosine + Orthophosphate (R01968, EC 3.1.3.5). Catalysed by 5'-nucleotidase: FE374_16960; 5'-nucleotidase: FE374_17245; 5'/3'-nucleotidase: FE374_16870.
- dGMP <=> dGDP. ATP + dGMP <=> ADP + dGDP (R02090, EC 2.7.4.8). Catalysed by guanylate kinase: FE374_09925.
- N6-Succino-2-amino-2'-deoxyadenylate => dZMP. N6-Succino-2-amino-2'-deoxyadenylate <=> dZMP + Fumarate (R12851, EC 4.3.2.2). Catalysed by adenylosuccinate lyase: purB.
- dZMP => dZDP. dZMP + ATP <=> dZDP + ADP (R12852, EC 2.7.4.8). Catalysed by guanylate kinase: FE374_09925.
- dZDP => dZTP. dZDP + ATP <=> dZTP + ADP (R12853, EC 2.7.4.6). Catalysed by nucleoside-diphosphate kinase: FE374_06005.
- Deoxyguanosine <=> Guanine. Deoxyguanosine + Orthophosphate <=> Guanine + 2-Deoxy-D-ribose 1-phosphate (R01969, EC 2.4.2.1). Catalysed by purine-nucleoside phosphorylase: FE374_04945, FE374_06315; purine-nucleoside phosphorylase: deoD.
- dGTP => Deoxyguanosine. dGTP + H2O <=> Deoxyguanosine + Triphosphate (R01856, EC 3.1.5.1). Catalysed by dGTPase: FE374_09280.
- GTP => Guanosine 3'-diphosphate 5'-triphosphate. ATP + GTP <=> AMP + Guanosine 3'-diphosphate 5'-triphosphate (R00429, EC 2.7.6.5). Catalysed by GTP diphosphokinase / guanosine-3',5'-bis(diphosphate) 3'-diphosphatase: FE374_08885.
- Guanosine 3'-diphosphate 5'-triphosphate <=> Guanosine 3',5'-bis(diphosphate). Guanosine 3'-diphosphate 5'-triphosphate + H2O <=> Guanosine 3',5'-bis(diphosphate) + Orthophosphate (R03409, EC 3.6.1.11, 3.6.1.40). Catalysed by exopolyphosphatase / guanosine-5'-triphosphate,3'-diphosphate pyrophosphatase: FE374_04200, FE374_18060.
- Guanosine 3',5'-bis(diphosphate) <=> GDP. Guanosine 3',5'-bis(diphosphate) + H2O <=> GDP + Diphosphate (R00336, EC 3.1.7.2). Catalysed by GTP diphosphokinase / guanosine-3',5'-bis(diphosphate) 3'-diphosphatase: FE374_08885.
- GTP => 3',5'-Cyclic GMP. GTP <=> 3',5'-Cyclic GMP + Diphosphate (R00434, EC 4.6.1.1). Catalysed by adenylate cyclase: FE374_04800.
- IDP <=> ITP. ATP + IDP <=> ADP + ITP (R00722, EC 2.7.4.6). Catalysed by nucleoside-diphosphate kinase: FE374_06005.
- ITP => IMP. ITP + H2O <=> IMP + Diphosphate (R00720, EC 3.6.1.66). Catalysed by XTP/dITP diphosphohydrolase: rdgB.
- alpha-D-Ribose 1-phosphate <=> D-Ribose 5-phosphate (R01057, EC 5.4.2.2). Catalysed by phosphoglucomutase: FE374_01325.
- XTP => Xanthosine 5'-phosphate. XTP + H2O <=> Xanthosine 5'-phosphate + Diphosphate (R02720, EC 3.6.1.66). Catalysed by XTP/dITP diphosphohydrolase: rdgB.
- dIDP <=> dITP. ATP + dIDP <=> ADP + dITP (R03530, EC 2.7.4.6). Catalysed by nucleoside-diphosphate kinase: FE374_06005.
- dITP => 2'-Deoxyinosine 5'-phosphate. dITP + H2O <=> 2'-Deoxyinosine 5'-phosphate + Diphosphate (R03531, EC 3.6.1.66). Catalysed by XTP/dITP diphosphohydrolase: rdgB.
- 3'-AMP => Adenosine. 3'-AMP + H2O <=> Adenosine + Orthophosphate (R01562, EC 3.1.3.6). Catalysed by 5'/3'-nucleotidase: FE374_16870.
- Guanosine 3'-phosphate => Guanosine. Guanosine 3'-phosphate + H2O <=> Guanosine + Orthophosphate (R02148, EC 3.1.3.6). Catalysed by 5'/3'-nucleotidase: FE374_16870.
- Adenylyl sulfate => P1,P4-Bis(5'-adenosyl)tetraphosphate. Adenylyl sulfate + ATP <=> Sulfate + P1,P4-Bis(5'-adenosyl)tetraphosphate (R01618, EC 2.7.7.53). Catalysed by ATP adenylyltransferase: FE374_08795.

Modules complete in this genome
- De novo purine biosynthesis, PRPP + glutamine => IMP (M00048)
- Adenine ribonucleotide biosynthesis, IMP => ADP,ATP (M00049)
- Guanine ribonucleotide biosynthesis, IMP => GDP,GTP (M00050)
- Deoxyribonucleotide biosynthesis, ADP/GDP/CDP/UDP => dATP/dGTP/dCTP/dUTP (M00053)
- PRPP biosynthesis, ribose-5P => PRPP (M00005)
- Adenine ribonucleotide degradation, AMP => Urate (M00958)
